Organism: Oryza sativa ssp. indica
Source: MapMan bin assignment (PLAZA 5.0)

Genes assigned to this bin (1):
- OsR498G0100550400.01

MapMan bin: Cell cycle organisation > DNA replication > initiation > GINS DNA replication fork maintenance complex > component PSF2
Identifier: 13.2.2.5.2
Parent bin: Cell cycle organisation > DNA replication > initiation > GINS DNA replication fork maintenance complex
